Organism: Manihot esculenta
Source: MapMan bin assignment (MapMan store resource 540)

Genes assigned to this bin (2):
- LOC110620037 (uncharacterized LOC110620037)
- LOC110623573 (uncharacterized LOC110623573)

MapMan bin: Cellular respiration > oxidative phosphorylation > cytochrome c oxidase complex > plant-specific components > component Cox-X2
Identifier: 2.4.5.2.2
Parent bin: Cellular respiration > oxidative phosphorylation > cytochrome c oxidase complex > plant-specific components
